Organism: Clostridium acidisoli DSM 12555. Proteins placed by automatic annotation (unreviewed entries).

Other members. Genes: SAMN02745134_01972 (A0A1W1XII5)

Pathway: sucrose metabolism (glycan biosynthesis) in Clostridium acidisoli DSM 12555.
